N(7)-methylguanine-tRNA biosynthesis in Pontivivens insulae

Class: tRNA modification. Proteins placed by automatic annotation (unreviewed entries).

Member: tRNA (guanine(46)-N(7))-methyltransferase (EC 2.1.1.33). Genes: trmB (POI8812_02540, A0A2R8ADR5)
  guanosine(46) in tRNA + S-adenosyl-L-methionine = N(7)-methylguanosine(46) in tRNA + S-adenosyl-L-homocysteine [RHEA:42708]
